# External stimuli response > symbiont > symbiosis signalling pathway > transcription factor (ERN1)

Organism: Physcomitrium patens
Source: MapMan bin assignment (PLAZA 5.0)

Genes assigned to this bin (3):
- LOC112277174 (uncharacterized LOC112277174)
- LOC112282694 (uncharacterized LOC112282694)
- LOC112283392 (uncharacterized LOC112283392)

Identifier: 26.10.1.7
Parent bin: External stimuli response > symbiont > symbiosis signalling pathway
